Homologous recombination - Labeo rohita (rohu)
KEGG pathway lroh03440
Organism: Labeo rohita (rohu) (Eukaryotes > Animals > Fishes > Cypriniformes)
Derived from the reference map by orthology, which does not show that the pathway is active here.
Class: Genetic Information Processing > Replication and repair

Homologous recombination (HR) is essential for the accurate repair of DNA double-strand breaks (DSBs), potentially lethal lesions. HR takes place in the late S-G2 phase of the cell cycle and involves the generation of a single-stranded region of DNA, followed by strand invasion, formation of a Holliday junction, DNA synthesis using the intact strand as a template, branch migration and resolution. It is investigated that RecA/Rad51 family proteins play a central role. The breast cancer susceptibility protein Brca2 and the RecQ helicase BLM (Bloom syndrome mutated) are tumor suppressors that maintain genome integrity, at least in part, through HR.

Interactions and regulation (reference wiring, genes placed by orthology)
* rad50 binds 127159915 [MRE11] and rbbp8.
* rad50 is linked to nbn (relation type not given).
* rbbp8 binds 127159915 [MRE11].
* brip1 binds topbp1.
* babam1 binds babam2, brcc3 and abraxas1.
* babam1 is linked to uimc1 (relation type not given).
* palb2 binds brca2.
* brca2 binds sem1.
* sycp3 inhibits brca2.

Genes
* 127175548: polyribonucleotide nucleotidyltransferase [K00962; EC 2.7.7.8]
* cdk1 (127180018): cyclin-dependent kinase 1 [K02087; EC 2.7.11.22, 2.7.11.23]
* cdk2 (127161301): cyclin-dependent kinase 2 [K02206; EC 2.7.11.22]
* mcm5 (127163287): DNA replication licensing factor MCM5 [K02209; EC 5.6.2.3]
* mcm7 (127176628): DNA replication licensing factor MCM7 [K02210; EC 5.6.2.3]
* mcm4 (127155379): DNA replication licensing factor MCM4 [K02212; EC 5.6.2.3]
* chek1 (127152033): serine/threonine-protein kinase Chk1 [K02216; EC 2.7.11.1]
* pold1 (127163511): DNA polymerase delta catalytic subunit [K02327; EC 2.7.7.7]
* pold2 (127169233): DNA polymerase delta subunit 2 [K02328]
* mcm2 (127153273): DNA replication licensing factor MCM2 [K02540; EC 5.6.2.3]
* mcm3 (127151847): DNA replication licensing factor MCM3 [K02541; EC 5.6.2.3]
* mcm3l (127183439): MCM3 minichromosome maintenance deficient 3 (S. cerevisiae), like [K02541; EC 5.6.2.3]
* mcm6 (127166280): DNA replication licensing factor MCM6 [K02542; EC 5.6.2.3]
* mcm6l (127173944): MCM6 minichromosome maintenance deficient 6, like [K02542; EC 5.6.2.3]
* rad1 (127176733): cell cycle checkpoint protein [K02830; EC 3.1.11.2]
* ssbp1 (127163737): single-stranded DNA-binding protein, mitochondrial [K03111]
* top3a (127162981): DNA topoisomerase 3-alpha [K03165; EC 5.6.2.1]
* top3b (127165992): DNA topoisomerase 3-beta-1 [K03165; EC 5.6.2.1]
* pold3 (127151948): DNA polymerase delta subunit 3 [K03504]
* pold4 (127167069): DNA polymerase delta subunit 4 [K03505]
* 127160767: cellular tumor antigen p53 [K04451]
* tp53 (127165300): cellular tumor antigen p53 isoform X1 [K04451]
* rad51 (127183365): DNA repair protein RAD51 homolog 1 [K04482]
* atm (127177153): serine-protein kinase ATM [K04728; EC 2.7.11.1]
* atr (127152506): LOW QUALITY PROTEIN: serine/threonine-protein kinase ATR [K06640; EC 2.7.11.1]
* chek2 (127164710): serine/threonine-protein kinase Chk2 [K06641; EC 2.7.11.1]
* rad17 (127164712): cell cycle checkpoint protein [K06662]
* rpa1 (127177532): replication protein A 70 kDa DNA-binding subunit [K07466]
* mlh1 (127175320): DNA mismatch repair protein Mlh1 [K08734]
* msh6 (127175257): DNA mismatch repair protein Msh6 [K08737]
* brca2 (127177612): breast cancer type 2 susceptibility protein [K08775]
* mus81 (127168842): crossover junction endonuclease MUS81 [K08991; EC 3.1.22.-]
* slx4 (127153463): LOW QUALITY PROTEIN: structure-specific endonuclease subunit SLX4 [K10484]
* ube2nb (127164583): ubiquitin-conjugating enzyme E2 N [K10580; EC 2.3.2.23]
* ube2na (127180978): ubiquitin-conjugating enzyme E2 N [K10580; EC 2.3.2.23]
* herc2 (127166468): E3 ubiquitin-protein ligase HERC2 [K10595; EC 2.3.2.26]
* rad18 (127166880): E3 ubiquitin-protein ligase RAD18 [K10627; EC 2.3.2.27]
* rnf8 (127183463): E3 ubiquitin-protein ligase RNF8 [K10667; EC 2.3.2.27]
* bard1 (127170537): BRCA1-associated RING domain protein 1 [K10683]
* ube2v2 (127155382): ubiquitin-conjugating enzyme E2 variant [K10704]
* ube2v1 (127161306): ubiquitin-conjugating enzyme E2 variant [K10704]
* topbp1 (127155604): topoisomerase (DNA) II binding protein 1 [K10728]
* recql4 (127181403): ATP-dependent DNA helicase Q4 [K10730; EC 5.6.2.4]
* rpa2 (127178669): replication protein A 32 kDa subunit isoform X1 [K10739]
* rpa3 (127181619): replication protein A 14 kDa subunit [K10740]
* dna2 (127175290): DNA replication ATP-dependent helicase/nuclease Dna2 [K10742; EC 5.6.2.3, 3.1.-.-]
* exo1 (127179345): exonuclease 1 isoform X1 [K10746; EC 3.1.-.-]
* lig1 (127177098): DNA ligase 1 [K10747; EC 6.5.1.1, 6.5.1.6, 6.5.1.7]
* 127159915: double-strand break repair protein MRE11 [K10865]
* rad50 (127152547): DNA repair protein RAD50 [K10866; EC 3.6.-.-]
* nbn (127178666): nibrin [K10867]
* rad51b (127183414): RAD51-like protein 1 [K10869]
* rad51c (127171904): DNA repair protein RAD51 homolog 3 [K10870]
* rad51d (127165077): RAD51-like protein 3 [K10871]
* rad52 (127157026): DNA repair and recombination protein RAD52 [K10873]
* rad54l (127166252): DNA repair and recombination protein RAD54 and RAD54-like protein [K10875; EC 5.6.2.-]
* rad54b (127178233): DNA repair and recombination protein RAD54B [K10877; EC 5.6.2.-]
* xrcc2 (127155701): DNA-repair protein XRCC2 [K10879]
* xrcc3 (127182653): DNA-repair protein XRCC3 [K10880]
* sem1 (127181442): 26S proteasome complex subunit SEM1 [K10881]
* eme1 (127174238): crossover junction endonuclease EME1 [K10882; EC 3.1.22.-]
* fancm (127179398): Fanconi anemia group M protein isoform X1 [K10896]
* palb2 (127172403): partner and localizer of BRCA2 [K10897]
* wrn (127171951): werner syndrome ATP-dependent helicase [K10900; EC 5.6.2.4]
* blm (127181226): recQ-like DNA helicase BLM isoform X1 [K10901; EC 5.6.2.4]
* recql5 (127163144): ATP-dependent DNA helicase Q5 [K10902; EC 5.6.2.4]
* hus1 (127155368): HUS1 checkpoint protein [K10903]
* atrip (127153150): ATR-interacting protein [K10905]
* rmi1 (127169499): recQ-mediated genome instability protein 1 [K10990]
* rad9a (127176201): cell cycle checkpoint control protein RAD9A [K10994; EC 3.1.11.2]
* 127152945: core histone macro-H2A.1 isoform X1 [K11251]
* 127156178: histone H2A, sperm-like [K11251]
* 127156597: histone H2A [K11251]
* 127156598: histone H2A-like [K11251]
* 127156599: histone H2A-like [K11251]
* 127156600: histone H2A-like [K11251]
* 127156601: histone H2A-like [K11251]
* 127156603: histone H2A-like [K11251]
* 127156604: histone H2A-like [K11251]
* 127156605: histone H2A-like [K11251]
* 127156606: histone H2A-like [K11251]
* 127156607: histone H2A [K11251]
* 127156631: histone H2A-like [K11251]
* 127156636: histone H2A-like [K11251]
* 127156886: histone H2A-like [K11251]
* 127157987: histone H2A-like [K11251]
* 127157998: histone H2A-like [K11251]
* 127159803: histone H2A-like [K11251]
* 127160405: histone H2A-like [K11251]
* 127160408: histone H2A-like [K11251]
* 127160416: histone H2A [K11251]
* 127160457: histone H2A-like [K11251]
* 127161418: histone H2A.Z [K11251]
* 127162444: histone H2A [K11251]
* 127162445: histone H2A-like [K11251]
* 127162446: histone H2A-like [K11251]
* 127162447: histone H2A-like [K11251]
* 127162448: histone H2A-like [K11251]
* 127162766: histone H2A, sperm [K11251]
* 127165192: histone H2AX [K11251]
* 127165534: histone H2A.V [K11251]
* 127167846: histone H2A-like [K11251]
* 127167847: histone H2A-like [K11251]
* 127168265: histone H2A-like [K11251]
* 127171518: histone H2A.Z [K11251]
* 127172011: histone H2A [K11251]
* 127175491: core histone macro-H2A.2 [K11251]
* pds5a (127163520): sister chromatid cohesion protein PDS5 homolog A isoform X1 [K11267]
* pds5b (127177386): sister chromatid cohesion protein PDS5 homolog B [K11267]
* 127156583: histone H1-like [K11275]
* 127156629: histone H1-like [K11275]
* 127157984: histone H1-like [K11275]
* 127168264: histone H1 [K11275]
* brcc3 (127152500): lys-63-specific deubiquitinase BRCC36 [K11864; EC 3.4.19.-]
* babam2 (127179645): BRCA1-A complex subunit BRE [K12173]
* slx1b (127168836): structure-specific endonuclease subunit SLX1 isoform X1 [K15078; EC 3.6.1.-]
* pif1 (127177530): ATP-dependent DNA helicase PIF1 [K15255; EC 5.6.2.3]
* gen1 (127164605): holliday junction resolvase GEN1/YEN1 [K15338; EC 3.1.-.-]
* brip1 (127177582): LOW QUALITY PROTEIN: Fanconi anemia group J protein [K15362; EC 5.6.2.3]
* rmi2 (127163113): recQ-mediated genome instability protein 2 [K15365]
* pias4a (127153475): E3 SUMO-protein ligase PIAS4 [K16065; EC 2.3.2.27]
* pias4b (127175026): E3 SUMO-protein ligase PIAS4 [K16065; EC 2.3.2.27]
* sycp3 (127156271): synaptonemal complex protein 3 [K19528]
* rbbp8 (127155715): DNA endonuclease RBBP8 [K20773; EC 3.1.-.-]
* abraxas1 (127152561): BRCA1-A complex subunit Abraxas [K20774]
* uimc1 (127152644): BRCA1-A complex subunit RAP80 [K20775]
* babam1 (127173144): BRISC and BRCA1-A complex member 1 [K20776]
* rnf168 (127177209): E3 ubiquitin-protein ligase RNF168 [K20779; EC 2.3.2.31]
* mdc1 (127177830): mediator of DNA damage checkpoint protein 1 [K20780]
* tp53bp1 (127168352): tumor suppressor p53-binding protein 1 [K20915]
* nsmce2 (127178795): E3 SUMO-protein ligase NSE2 [K22756; EC 2.3.2.-]
* fignl1 (127174683): fidgetin-like protein 1 [K22766; EC 5.6.2.-]
* smc5 (127172211): structural maintenance of chromosomes protein 5 [K22803]
* smc6 (127151811): structural maintenance of chromosomes protein 6 [K22804]
* smc6 (127179605): structural maintenance of chromosomes protein 6 [K22804]
* spidr (127155378): DNA repair-scaffolding protein [K22806]
* nsmce1 (127156426): non-structural maintenance of chromosomes element 1 [K22817; EC 2.3.2.27]
* ndnl2 (127154647): non-structural maintenance of chromosomes element 3 [K22823]
* nsmce4a (127175677): non-structural maintenance of chromosomes element 4 [K22825]
* zswim7 (127165641): zinc finger SWIM domain-containing protein 7 [K25770]
